A KEGG organism pathway
Organism: Streptomyces deccanensis (Prokaryotes > Bacteria > Actinomycetota > Streptomyces)
Projected from a reference pathway through KEGG orthologs, so not all of it need apply to this organism.

[Reaction sequence 1]
1. alpha-D-Glucose => alpha-D-Glucose 6-phosphate. ATP + alpha-D-Glucose <=> ADP + alpha-D-Glucose 6-phosphate (R01786, EC 2.7.1.2). Catalysed by glucokinase: L3078_20805, L3078_37210, L3078_05050, L3078_12495. Alternatively: Polyphosphate + alpha-D-Glucose <=> Polyphosphate + alpha-D-Glucose 6-phosphate (R02189, EC 2.7.1.63). Catalysed by polyphosphate glucokinase: L3078_29885.
2. alpha-D-Glucose 6-phosphate <=> D-Fructose 6-phosphate (R13199, EC 5.3.1.9). Catalysed by glucose-6-phosphate isomerase: pgi (L3078_11375).
3. D-Fructose 6-phosphate => D-Fructose 1,6-bisphosphate. ATP + D-Fructose 6-phosphate <=> ADP + D-Fructose 1,6-bisphosphate (R00756, EC 2.7.1.11). Catalysed by ATP-dependent phosphofructokinase / diphosphate-dependent phosphofructokinase: L3078_31535, L3078_43040, L3078_12450, L3078_07155.
4. D-Fructose 1,6-bisphosphate <=> Glycerone phosphate + D-Glyceraldehyde 3-phosphate (R01068, EC 4.1.2.13). Catalysed by fructose-bisphosphate aldolase, class II: fbaA (L3078_25605), L3078_36680, L3078_04945.
5. Glycerone phosphate <=> D-Glyceraldehyde 3-phosphate. D-Glyceraldehyde 3-phosphate <=> Glycerone phosphate (R01015, EC 5.3.1.1). Catalysed by triosephosphate isomerase (TIM): tpiA (L3078_11395).
6. D-Glyceraldehyde 3-phosphate <=> 3-Phospho-D-glyceroyl phosphate. D-Glyceraldehyde 3-phosphate + Orthophosphate + NAD+ <=> 3-Phospho-D-glyceroyl phosphate + NADH + H+ (R01061, EC 1.2.1.12). Catalysed by glyceraldehyde 3-phosphate dehydrogenase (phosphorylating): gap (L3078_11405), gap (L3078_22020), gap (L3078_42945), L3078_04610.
7. 3-Phospho-D-glyceroyl phosphate <=> 3-Phospho-D-glycerate. ATP + 3-Phospho-D-glycerate <=> ADP + 3-Phospho-D-glyceroyl phosphate (R01512, EC 2.7.2.3). Catalysed by phosphoglycerate kinase: L3078_11400.
8. 3-Phospho-D-glycerate <=> 2-Phospho-D-glycerate. 2-Phospho-D-glycerate <=> 3-Phospho-D-glycerate (R01518, EC 5.4.2.11). Catalysed by 2,3-bisphosphoglycerate-dependent phosphoglycerate mutase: L3078_21045.
9. 2-Phospho-D-glycerate <=> Phosphoenolpyruvate. 2-Phospho-D-glycerate <=> Phosphoenolpyruvate + H2O (R00658, EC 4.2.1.11). Catalysed by enolase 1/2/3: eno (L3078_18805), eno (L3078_43625).
10. Phosphoenolpyruvate => Pyruvate. ATP + Pyruvate <=> ADP + Phosphoenolpyruvate (R00200, EC 2.7.1.40). Catalysed by pyruvate kinase: pyk (L3078_31520), pyk (L3078_11860).

[Reaction sequence 2]
1. Oxaloacetate => Phosphoenolpyruvate. GTP + Oxaloacetate <=> GDP + Phosphoenolpyruvate + CO2 (R00431, EC 4.1.1.32). Catalysed by phosphoenolpyruvate carboxykinase (GTP): L3078_29545. Alternatively: ITP + Oxaloacetate <=> IDP + Phosphoenolpyruvate + CO2 (R00726, EC 4.1.1.32). Catalysed by phosphoenolpyruvate carboxykinase (GTP): L3078_29545.
2. Phosphoenolpyruvate <=> 2-Phospho-D-glycerate. Reaction R00658 (eno), as in step 9 of reaction sequence 1.
3. 2-Phospho-D-glycerate <=> 3-Phospho-D-glycerate. Reaction R01518 (L3078_21045), as in step 8 of reaction sequence 1.
4. 3-Phospho-D-glycerate <=> 3-Phospho-D-glyceroyl phosphate. Reaction R01512 (L3078_11400), as in step 7 of reaction sequence 1.
5. 3-Phospho-D-glyceroyl phosphate <=> D-Glyceraldehyde 3-phosphate. Reaction R01061 (gap, L3078_04610), as in step 6 of reaction sequence 1.
6. D-Glyceraldehyde 3-phosphate <=> Glycerone phosphate. Reaction R01015 (tpiA), as in step 5 of reaction sequence 1.
7. Glycerone phosphate + D-Glyceraldehyde 3-phosphate <=> D-Fructose 1,6-bisphosphate. Reaction R01068 (fbaA, L3078_36680, L3078_04945), as in step 4 of reaction sequence 1.
8. D-Fructose 1,6-bisphosphate => D-Fructose 6-phosphate. D-Fructose 1,6-bisphosphate + H2O <=> D-Fructose 6-phosphate + Orthophosphate (R00762, EC 3.1.3.11). Catalysed by fructose-1,6-bisphosphatase II: glpX (L3078_29855).

[Reaction sequence 3]
1. Pyruvate + Thiamin diphosphate => 2-(alpha-Hydroxyethyl)thiamine diphosphate. Pyruvate + Thiamin diphosphate <=> 2-(alpha-Hydroxyethyl)thiamine diphosphate + CO2 (R00014, EC 1.2.4.1). Catalysed by pyruvate dehydrogenase E1 component: aceE (L3078_12805), aceE (L3078_14060).
2. 2-(alpha-Hydroxyethyl)thiamine diphosphate + Enzyme N6-(lipoyl)lysine <=> [Dihydrolipoyllysine-residue acetyltransferase] S-acetyldihydrolipoyllysine + Thiamin diphosphate (R03270, EC 1.2.4.1). Catalysed by pyruvate dehydrogenase E1 component: aceE.
3. [Dihydrolipoyllysine-residue acetyltransferase] S-acetyldihydrolipoyllysine <=> Acetyl-CoA + Enzyme N6-(dihydrolipoyl)lysine. Acetyl-CoA + Enzyme N6-(dihydrolipoyl)lysine <=> CoA + [Dihydrolipoyllysine-residue acetyltransferase] S-acetyldihydrolipoyllysine (R02569, EC 2.3.1.12). Catalysed by pyruvate dehydrogenase E2 component (dihydrolipoyllysine-residue acetyltransferase): L3078_00755, L3078_01165, sucB (L3078_12795).
  Alternative to steps 1-3: Pyruvate => Acetyl-CoA. Pyruvate + CoA + NAD+ <=> Acetyl-CoA + CO2 + NADH + H+ (R00209, EC 1.2.1.104). Catalysed by pyruvate dehydrogenase E1 component: aceE; dihydrolipoyl dehydrogenase: lpdA (L3078_00515), lpdA (L3078_12790); pyruvate dehydrogenase E2 component (dihydrolipoyllysine-residue acetyltransferase): L3078_00755, L3078_01165, sucB. Alternatively: 2 Reduced ferredoxin + Acetyl-CoA + CO2 + 2 H+ <=> 2 Oxidized ferredoxin + Pyruvate + CoA (R01196, EC 1.2.7.11). Catalysed by 2-oxoglutarate/2-oxoacid ferredoxin oxidoreductase subunit alpha: L3078_27800; 2-oxoglutarate/2-oxoacid ferredoxin oxidoreductase subunit beta: L3078_27795.
4. Enzyme N6-(dihydrolipoyl)lysine <=> Enzyme N6-(lipoyl)lysine. Enzyme N6-(dihydrolipoyl)lysine + NAD+ <=> Enzyme N6-(lipoyl)lysine + NADH + H+ (R07618, EC 1.8.1.4). Catalysed by dihydrolipoyl dehydrogenase: lpdA.

[Further reactions]
  alpha-D-Glucose <=> beta-D-Glucose (R01602, EC 5.1.3.3). Catalysed by aldose 1-epimerase: L3078_25595, L3078_14155, L3078_14290.
  beta-D-Glucose => beta-D-Glucose 6-phosphate. ATP + beta-D-Glucose <=> ADP + beta-D-Glucose 6-phosphate (R01600, EC 2.7.1.2). Catalysed by glucokinase: L3078_20805, L3078_37210, L3078_05050, L3078_12495.
  beta-D-Glucose => beta-D-Glucose 6-phosphate. Polyphosphate + beta-D-Glucose <=> Polyphosphate + beta-D-Glucose 6-phosphate (R02187, EC 2.7.1.63). Catalysed by polyphosphate glucokinase: L3078_29885.
  alpha-D-Glucose 6-phosphate <=> beta-D-Glucose 6-phosphate (R02739, EC 5.3.1.9). Catalysed by glucose-6-phosphate isomerase: pgi.
  alpha-D-Glucose 6-phosphate <=> beta-D-Fructose 6-phosphate (R02740, EC 5.3.1.9). Catalysed by glucose-6-phosphate isomerase: pgi.
  D-Fructose 6-phosphate <=> D-Fructose 1,6-bisphosphate. Diphosphate + D-Fructose 6-phosphate <=> Orthophosphate + D-Fructose 1,6-bisphosphate (R00764, EC 2.7.1.90). Catalysed by ATP-dependent phosphofructokinase / diphosphate-dependent phosphofructokinase: L3078_31535, L3078_43040, L3078_12450, L3078_07155.
  Pyruvate <=> Phosphoenolpyruvate. ATP + Pyruvate + H2O <=> AMP + Phosphoenolpyruvate + Orthophosphate (R00199, EC 2.7.9.2). Catalysed by pyruvate, water dikinase: L3078_43305.
  Pyruvate <=> Phosphoenolpyruvate. ATP + Pyruvate + Orthophosphate <=> AMP + Phosphoenolpyruvate + Diphosphate (R00206, EC 2.7.9.1). Catalysed by pyruvate, orthophosphate dikinase: ppdK (L3078_14995), ppdK (L3078_42815), L3078_01135.
  Acetyl-CoA => Acetate. ATP + Acetate + CoA <=> ADP + Acetyl-CoA + Orthophosphate (R00229, EC 6.2.1.13). Catalysed by acetate---CoA ligase (ADP-forming): L3078_19940, L3078_42045.
  Acetate => Acetyl-CoA. ATP + Acetate + CoA <=> AMP + Diphosphate + Acetyl-CoA (R00235, EC 6.2.1.1). Catalysed by acetyl-CoA synthetase: acs (L3078_26155), L3078_36780, L3078_05760.
  Acetaldehyde <=> Acetate. Acetaldehyde + NAD+ + H2O <=> Acetate + NADH + H+ (R00710, EC 1.2.1.3). Catalysed by aldehyde dehydrogenase (NAD+): L3078_09790, L3078_26545, L3078_29235, L3078_36010, L3078_36925, L3078_04075, L3078_13755.
  Acetaldehyde <=> Acetate. Acetaldehyde + NADP+ + H2O <=> Acetate + NADPH + H+ (R00711, EC 1.2.1.-). Catalysed by aldehyde dehydrogenase: L3078_06510.
  Ethanol <=> Acetaldehyde. Ethanol + NADP+ <=> Acetaldehyde + NADPH + H+ (R00746, EC 1.1.1.2). Catalysed by alcohol dehydrogenase (NADP+): L3078_29375, L3078_44280.
  Ethanol <=> Acetaldehyde. Ethanol + NAD+ <=> Acetaldehyde + NADH + H+ (R00754, EC 1.1.1.1). Catalysed by alcohol dehydrogenase: L3078_04810, L3078_06260; S-(hydroxymethyl)glutathione dehydrogenase / alcohol dehydrogenase: L3078_09785, L3078_13660, L3078_06265; acetaldehyde dehydrogenase / alcohol dehydrogenase: adhE (L3078_42845); alcohol dehydrogenase, propanol-preferring: adhP (L3078_42780), L3078_01240.
  D-Glucose 1-phosphate <=> alpha-D-Glucose 6-phosphate (R00959, EC 5.4.2.2). Catalysed by phosphoglucomutase: pgm (L3078_42700).
  D-Glucose => alpha-D-Glucose 6-phosphate. Protein N(pi)-phospho-L-histidine + D-Glucose <=> Protein histidine + alpha-D-Glucose 6-phosphate (R02738, EC 2.7.1.199). Catalysed by sugar PTS system EIIA component: L3078_07970.
  Salicin => Salicin 6-phosphate. Protein N(pi)-phospho-L-histidine + Salicin <=> Protein histidine + Salicin 6-phosphate (R04394, EC 2.7.1.-). Catalysed by sugar PTS system EIIA component: L3078_07970.
  Salicin 6-phosphate => beta-D-Glucose 6-phosphate. Salicin 6-phosphate + H2O <=> Salicyl alcohol + beta-D-Glucose 6-phosphate (R05134, EC 3.2.1.86). Catalysed by 6-phospho-beta-glucosidase: L3078_16055, L3078_38565.
  Arbutin => Arbutin 6-phosphate. Protein N(pi)-phospho-L-histidine + Arbutin <=> Protein histidine + Arbutin 6-phosphate (R05132, EC 2.7.1.-). Catalysed by sugar PTS system EIIA component: L3078_07970.
  Arbutin 6-phosphate => beta-D-Glucose 6-phosphate. Arbutin 6-phosphate + H2O <=> Hydroquinone + beta-D-Glucose 6-phosphate (R05133, EC 3.2.1.86). Catalysed by 6-phospho-beta-glucosidase: L3078_16055, L3078_38565.

The pathway described above: Glycolysis / Gluconeogenesis - Streptomyces deccanensis
KEGG pathway sdec00010
Class: Metabolism > Carbohydrate metabolism

[Modules complete in this genome]
  Glycolysis, core module involving three-carbon compounds (M00002)
  Gluconeogenesis, oxaloacetate => fructose-6P (M00003)
  Glycolysis (Embden-Meyerhof pathway), glucose => pyruvate (M00001)
  Pyruvate oxidation, pyruvate => acetyl-CoA (M00307)
